L-arginine biosynthesis in Adlercreutzia muris

Class: Amino-acid biosynthesis. Proteins placed by automatic annotation (unreviewed entries).

Sub-pathway: L-arginine from L-ornithine and carbamoyl phosphate
Step 2 of 3: argininosuccinate synthase (EC 6.3.4.5). Genes: argG (F8D48_00920, A0A7C8BSV4)
  L-citrulline + L-aspartate + ATP = 2-(N(omega)-L-arginino)succinate + AMP + diphosphate + H(+) [RHEA:10932]

Sub-pathway: N(2)-acetyl-L-ornithine from L-glutamate
Step 1 of 4: amino-acid N-acetyltransferase (EC 2.3.1.1); glutamate N-acetyltransferase (EC 2.3.1.35). Genes: argJ (F8D48_00935, A0A7C8BVI6)
  L-glutamate + acetyl-CoA = N-acetyl-L-glutamate + CoA + H(+) [RHEA:24292]
  N(2)-acetyl-L-ornithine + L-glutamate = N-acetyl-L-glutamate + L-ornithine [RHEA:15349]
Step 2 of 4: acetylglutamate kinase (EC 2.7.2.8). Genes: argB (F8D48_00930, A0A7C8BS79)
  N-acetyl-L-glutamate + ATP = N-acetyl-L-glutamyl 5-phosphate + ADP [RHEA:14629]
Step 3 of 4: N-acetyl-gamma-glutamyl-phosphate reductase (EC 1.2.1.38). Genes: argC (F8D48_00940, A0A7C8BTN9)
  N-acetyl-L-glutamate 5-semialdehyde + phosphate + NADP(+) = N-acetyl-L-glutamyl 5-phosphate + NADPH + H(+) [RHEA:21588]
